MapMan bin: Protein modification > phosphorylation > protein kinase (NEK)
Species: Selaginella moellendorffii
Database: MapMan bin assignment (PLAZA 5.0)
Identifier: 18.4.14
Parent bin: Protein modification > phosphorylation

Genes assigned to this bin (3):
- SMO347G0304
- SMO347G0298
- SMO167G0059
